Pectin degradation in Pseudoduganella armeniaca

Class: Glycan metabolism. Proteins placed by automatic annotation (unreviewed entries).

Sub-pathway: 2-dehydro-3-deoxy-D-gluconate from pectin
Step 1 of 5: pectinesterase (EC 3.1.1.11). Genes: C9I28_24865 (A0A2R4CFS3)
  [(1->4)-alpha-D-galacturonosyl methyl ester](n) + n H2O = [(1->4)-alpha-D-galacturonosyl](n) + n methanol + n H(+) [RHEA:22380]
